Neurexins and neuroligins

Organism: Sus scrofa
Source: Reactome R-SSC-6794361

Inferred computationally, by protein orthology, from the curated human pathway; names of forms and residue numbers follow that pathway's proteins.

PMID: 21155806, 16337695, 17275284, 23559421, 17299456, 22424845, 18923512

Part of: Protein-protein interactions at synapses

Steps, following the curated links (steps without a link are placed after those that make their inputs):

1. Protein 4.1 binds CASK
Equation: Protein 4.1 + CASK -> CASK:Protein 4.1
Takes place in: cytosol
Where:
  Protein 4.1 = any of EPB41, EPB41L2, EPB41L3, EPB41L5, EPB41L1
  CASK:Protein 4.1 = complex of Protein 4.1, CASK
PMID: 11604393, 17219717
Next: step 5

2. Homer1,2,3 binds mGluR1a,5
Equation: HOMER1,2,3 [cytosol] + GRM1,GRM5 [plasma membrane] -> HOMER1,2,3:GRM1,GRM5 [plasma membrane]
Where:
  HOMER1,2,3 = any of HOMER1, HOMER2, HOMER3
  GRM1,GRM5 = any of GRM1, GRM5
  HOMER1,2,3:GRM1,GRM5 = complex of HOMER1,2,3, GRM1,GRM5
PMID: 10433269, 9069287, 9828459, 9808458
Next: step 3

3. Homer1,2,3 dimerizes
Equation: HOMER1,2,3 [cytosol] + HOMER1,2,3:GRM1,GRM5 [plasma membrane] -> 2xHOMER1,2,3:GRM1,GRM5 [plasma membrane]
Where:
  2xHOMER1,2,3:GRM1,GRM5 = complex of GRM1,GRM5, HOMER1,2,3 dimer
  HOMER1,2,3 dimer = complex of 2 HOMER1,2,3
PMID: 9069287, 19345194, 9808458

4. NRXNs bind NLGNs
Equation: NRXNs + NLGN dimers -> NRXNs:NLGN dimers
Takes place in: plasma membrane
Where:
  NRXNs = any of NRXN1, A0A287A4G3, NRXN3
  NLGN dimers = any of NLGN1 dimer, NLGN3 dimer, NLGN4X dimer, NLGN4Y dimer
  NLGN1 dimer = complex of 2 NLGN1
  NLGN3 dimer = complex of 2 NLGN3
  NLGN4X dimer = complex of 2 Homologues of NLGN4X
  Homologues of NLGN4X = any of LOC100624109(42-816)
  NLGN4Y dimer = complex of 2 Homologues of NLGN4Y
  Homologues of NLGN4Y = any of LOC100624109(44-816)
  NRXNs:NLGN dimers = complex of NRXNs, NLGN dimers
PMID: 9927700, 18093522, 17897391, 18812509, 16624946, 8576240, 22278667, 16846852, 18093521, 15540461, 18923512, 7736595, 18084303, 21282647, 25378172, 16337696, 16242404, 7695896
Next: step 5

5. NRXNs bind CASK:Protein 4.1
Equation: CASK:Protein 4.1 [cytosol] + NRXNs:NLGN dimers [plasma membrane] -> NRXNs:NLGN dimers:CASK:Protein 4.1 [plasma membrane]
Where:
  NRXNs:NLGN dimers:CASK:Protein 4.1 = complex of CASK:Protein 4.1, NRXNs:NLGN dimers
PMID: 11604393, 9753324

6. LRRTMs bind NRXNs
Equation: LRRTMs + NRXNs -> NRXNs:LRRTMs
Takes place in: plasma membrane
Where:
  LRRTMs = any of LRRTM1, LRRTM4
  NRXNs:LRRTMs = complex of LRRTMs, NRXNs
PMID: 20064388, 20519524, 20064387

7. ABP1 binds SHANK proteins
Equation: SH3GLB2(1-430) [cytosol] + NRXNs:NLGN dimer:PSD-95:GKAP1-4:SHANK1,2,3 [plasma membrane] -> NRXNs:NLGN dimer:PSD-95:GKAP1-4:SHANK1,2,3:DBNL [cytosol]
Where:
  NRXNs:NLGN dimer:PSD-95:GKAP1-4:SHANK1,2,3 = complex of NRXNs:NLGN dimer:PSD-95:GKAP1-4, SHANK1
  NRXNs:NLGN dimer:PSD-95:GKAP1-4 = complex of NRXNs:NLGN dimers:PSD-95 members, GKAP1-4
  NRXNs:NLGN dimers:PSD-95 members = complex of PSD-95 members, NRXNs:NLGN dimers
  PSD-95 members = any of DLG4, DLG3
  GKAP1-4 = any of DLGAP1, DLGAP2, DLGAP3, DLGAP4
  NRXNs:NLGN dimer:PSD-95:GKAP1-4:SHANK1,2,3:DBNL = complex of SH3GLB2(1-430), NRXNs:NLGN dimer:PSD-95:GKAP1-4:SHANK1,2,3
PMID: 18829961

Participating genes (27): A0A287A4G3, CASK, DLG3, DLG4, DLGAP1, DLGAP2, DLGAP3, DLGAP4, EPB41, EPB41L1, EPB41L2, EPB41L3, EPB41L5, GRM1, GRM5, HOMER1, HOMER2, HOMER3, LOC100624109, LRRTM1, LRRTM4, NLGN1, NLGN3, NRXN1, NRXN3, SH3GLB2, SHANK1